Glycine biosynthesis in Massilia litorea

Class: Amino-acid biosynthesis. Proteins placed by automatic annotation (unreviewed entries).

Sub-pathway: glycine from L-serine
Step 1 of 1: glycine hydroxymethyltransferase (EC 2.1.2.1). Genes: glyA (LPB04_21655, A0A7L9U315)
  (6R)-5,10-methylene-5,6,7,8-tetrahydrofolate + glycine + H2O = (6S)-5,6,7,8-tetrahydrofolate + L-serine [RHEA:15481]
